# Base excision repair - Nitrosopumilus adriaticus
KEGG pathway nin03410
Organism: Nitrosopumilus adriaticus (Prokaryotes > Archaea > Nitrososphaerota > Nitrosopumilus)
Projected from a reference pathway through KEGG orthologs, so not all of it need apply to this organism.
Class: Genetic Information Processing > Replication and repair

[Genes]
- NADRNF5_0351: 8-oxoguanine DNA-glycosylase (Ogg) [K03660; EC 3.2.2.-, 4.2.99.18]
- nth (NADRNF5_0015): Endonuclease III [K10773; EC 3.2.2.-, 4.2.99.18]
- NADRNF5_0872: putative 3-methyladenine DNA glycosylase [K03652; EC 3.2.2.21]
- pcn (NADRNF5_0114): DNA polymerase sliding clamp [K04802]
- fen (NADRNF5_1437): Flap endonuclease 1 [K04799; EC 3.1.-.-]
- lig (NADRNF5_0892): DNA ligase [K10747; EC 6.5.1.1, 6.5.1.6, 6.5.1.7]
- NADRNF5_1597: DNA-3-methyladenine glycosylase I [K01246; EC 3.2.2.20]
- NADRNF5_0873: Phage SPO1 DNA polymerase-related protein [K21929; EC 3.2.2.27]
- NADRNF5_2017: hypothetical protein [K21929; EC 3.2.2.27]
- nfo (NADRNF5_2212): putative endonuclease 4 [K01151; EC 3.1.21.2]
- NADRNF5_0384: Phosphoesterase DHHA1 [K07462; EC 3.1.-.-]
